A KEGG organism pathway
Organism: Bernardetia litoralis (Prokaryotes > Bacteria > Bacteroidota > Bernardetia)
Projected from a reference pathway through KEGG orthologs, so not all of it need apply to this organism.

Genes
* Fleli_0560: outer membrane protein [K12340]
* Fleli_2064: outer membrane protein [K12340]
* Fleli_3016: outer membrane protein [K12340]
* Fleli_3375: outer membrane protein [K12340]
* Fleli_2916: protein translocase subunit secF [K12257]
* Fleli_2107: preprotein translocase, SecE subunit [K03073]
* Fleli_2657: protein translocase, SecG subunit [K03075]
* Fleli_2578: protein translocase subunit secY/sec61 alpha [K03076]
* Fleli_1827: protein translocase subunit yajC [K03210]
* Fleli_2561: membrane protein insertase, YidC/Oxa1 family, N-terminal domain protein [K03217]
* Fleli_0973: preprotein translocase subunit SecA (ATPase, RNA helicase) [K03070; EC 7.4.2.8]
* Fleli_1949: signal recognition particle-docking protein FtsY [K03110]
* Fleli_0678: signal recognition particle subunit FFH/SRP54 (srp54) [K03106; EC 3.6.5.4]
* Fleli_2206: twin arginine-targeting protein translocase, TatA/E family [K03116]
* Fleli_3585: twin arginine targeting protein translocase subunit TatC [K03118]

This pathway is Bacterial secretion system - Bernardetia litoralis.
KEGG pathway fli03070
Class: Environmental Information Processing > Membrane transport
